# RNA processing > RNA modification > tRNA methylation > tRNA guanosine-methyltransferase (TRM10)

Organism: Digitaria exilis
Source: MapMan bin assignment (PLAZA 5.0)

Genes assigned to this bin (2):
- Dexi1B01G0024850
- Dexi1A01G0025960

Identifier: 16.5.7.11
Parent bin: RNA processing > RNA modification > tRNA methylation
